# RNA polymerase - Candidatus Phytoplasma solani
KEGG pathway psol03020
Organism: Candidatus Phytoplasma solani (Prokaryotes > Bacteria > Mycoplasmatota > Phytoplasma)
Genes are placed on KEGG's reference pathway by orthology. The organism may not use every step.
Only part of this genome's gene assignments is listed here.
Class: Genetic Information Processing > Transcription

Genes:
rpoA (S284_01640): DNA-directed RNA polymerase subunit alpha [K03040; EC 2.7.7.6]
rpoB (S284_04660): DNA-directed RNA polymerase subunit beta [K03043; EC 2.7.7.6]
rpoC (S284_04670): DNA-directed RNA polymerase subunit beta' [K03046; EC 2.7.7.6]
rpoE (S284_02900): DNA-directed RNA polymerase subunit delta [K03048]
rpoZ (S284_05060): DNA-directed RNA polymerase subunit omega [K03060; EC 2.7.7.6]
